Protein lipoylation via exogenous pathway in Emergencia timonensis

Class: Protein modification. Proteins placed by automatic annotation (unreviewed entries).

Sub-pathway: protein N(6)-(lipoyl)lysine from lipoate
Step 1 of 2: lipoate--protein ligase (EC 6.3.1.20). Genes: DW099_00390 (A0A415E5M8), DW099_03390 (A0A415E7H5)
  L-lysyl-[lipoyl-carrier protein] + (R)-lipoate + ATP = N(6)-[(R)-lipoyl]-L-lysyl-[lipoyl-carrier protein] + AMP + diphosphate + H(+) [RHEA:49288]
